A KEGG organism pathway
Organism: Terrisporobacter vanillatitrophus (Prokaryotes > Bacteria > Clostridia > Terrisporobacter)
Projected from a reference pathway through KEGG orthologs, so not all of it need apply to this organism.
Only part of this genome's gene assignments is listed here.

Reactions
- dTDP-glucose => dTDP-4-oxo-6-deoxy-D-glucose. dTDP-glucose <=> dTDP-4-oxo-6-deoxy-D-glucose + H2O (R06513, EC 4.2.1.46). Catalysed by dTDP-glucose 4,6-dehydratase: rffG (TVTCOM_10140).

The pathway described above: Acarbose and validamycin biosynthesis - Terrisporobacter vanillatitrophus
KEGG pathway tvt00525
Class: Metabolism > Biosynthesis of other secondary metabolites
